Pathway: Biosynthesis of various plant secondary metabolites - Streptococcus infantarius subsp. infantarius
KEGG pathway sif00999
Organism: Streptococcus infantarius subsp. infantarius (Prokaryotes > Bacteria > Bacilli > Streptococcus)
Derived from the reference map by orthology, which does not show that the pathway is active here.
Class: Metabolism > Biosynthesis of other secondary metabolites

## Reactions
  L-Methionine => S-Adenosyl-L-methionine. Orthophosphate + Diphosphate + S-Adenosyl-L-methionine <=> ATP + L-Methionine + H2O (R00177, EC 2.5.1.6). Catalysed by S-adenosylmethionine synthetase: metK (Sinf_0599).
